Acetyl-CoA biosynthesis in Gluconacetobacter diazotrophicus PA1 5

Class: Metabolic intermediate biosynthesis. Proteins placed by automatic annotation (unreviewed entries).

Sub-pathway: acetyl-CoA from acetate
Step 1 of 2: acetate kinase (EC 2.7.2.1). Genes: ackA (GDI1618, A9HGX6)
  acetate + ATP = acetyl phosphate + ADP [RHEA:11352]
